Reactions with no subsystem in Lelliottia amnigena (part 1 of 4)
Subsystem of Lelliottia_amnigena_S10_bc10_testmultiplegenomes (TheMEMOLab/SalmonMicrobialGenomeAtlas_SMGA), a genome-scale metabolic model of Lelliottia amnigena. It holds 377 reactions and 359 genes.

1. NADH hydrogen peroxide oxidoreductase, EC 1.11.1.1
   H+ + Hydrogen peroxide + NADH => 2 H2O + NAD+  (cytosol)
   Genes: Lelliottia_amnigena_S10_bc10__testmultiplegenomes.RAST.CDS.4148 or (Lelliottia_amnigena_S10_bc10__testmultiplegenomes.RAST.CDS.4149 or Lelliottia_amnigena_S10_bc10__testmultiplegenomes.RAST.CDS.4150)

2. polyphosphate kinase, EC 2.7.4.1
   ATP + H+ + Diphosphate <=> ADP + Inorganic triphosphate  (cytosol)
   Genes: Lelliottia_amnigena_S10_bc10__testmultiplegenomes.RAST.CDS.1339

3. Triphosphate phosphohydrolase, EC 3.6.1.1, 3.6.1.25
   H2O + Inorganic triphosphate => 2 H+ + Phosphate + Diphosphate  (cytosol)
   Genes: Lelliottia_amnigena_S10_bc10__testmultiplegenomes.RAST.CDS.2037

4. adenylate kinase Inorganic triphosphate
   AMP + Inorganic triphosphate <=> ADP + Diphosphate  (cytosol)
   Genes: Lelliottia_amnigena_S10_bc10__testmultiplegenomes.RAST.CDS.3967

5. R_rxn42230, EC 2.5.1.17
   2 ATP + Reduced-Flavoproteins + 2 Cbi(II) <=> 3 H+ + 2 Inorganic triphosphate + 2 Adenosyl cobinamide + Oxidized-Flavoproteins  (cytosol)
   Genes: Lelliottia_amnigena_S10_bc10__testmultiplegenomes.RAST.CDS.292

6. Acetamide amidohydrolase, EC 3.5.1.4
   H2O + Acetamide => Ammonium + Acetate  (cytosol)
   Genes: Lelliottia_amnigena_S10_bc10__testmultiplegenomes.RAST.CDS.4176 or Lelliottia_amnigena_S10_bc10__testmultiplegenomes.RAST.CDS.4177 or Lelliottia_amnigena_S10_bc10__testmultiplegenomes.RAST.CDS.3767

7. S Malate oxygen oxidoreductase, EC 1.1.3.3
   O2 + L-Malate => Hydrogen peroxide + Oxaloacetate  (cytosol)
   Genes: Lelliottia_amnigena_S10_bc10__testmultiplegenomes.RAST.CDS.1099

8. citrate oxaloacetate lyase forming acetate from the pro S carboxymethyl group of citrate, EC 4.1.3.6
   Citrate => Acetate + Oxaloacetate  (cytosol)
   Genes: Lelliottia_amnigena_S10_bc10__testmultiplegenomes.RAST.CDS.1904 or Lelliottia_amnigena_S10_bc10__testmultiplegenomes.RAST.CDS.1905 or Lelliottia_amnigena_S10_bc10__testmultiplegenomes.RAST.CDS.1903

9. D Mannitol 1 phosphate NAD plus 5 oxidoreductase, EC 1.1.1.17
   NAD+ + D-Mannitol 1-phosphate <=> H+ + NADH + D-Fructose 6-phosphate  (cytosol)
   Genes: Lelliottia_amnigena_S10_bc10__testmultiplegenomes.RAST.CDS.3017 or Lelliottia_amnigena_S10_bc10__testmultiplegenomes.RAST.CDS.3016

10. D glucose 6 phosphate aldose ketose isomerase, EC 5.3.1.9
   D-Glucose 6-phosphate <=> D-Fructose 6-phosphate  (cytosol)
   Genes: Lelliottia_amnigena_S10_bc10__testmultiplegenomes.RAST.CDS.3134

11. D mannose 6 phosphate aldose ketose isomerase, EC 5.3.1.8
   D-Mannose 6-phosphate <=> D-Fructose 6-phosphate  (cytosol)
   Genes: Lelliottia_amnigena_S10_bc10__testmultiplegenomes.RAST.CDS.5026

12. 6 phospho beta D glucosyl 1 4 D glucose 6 phosphoglucohydrolase, EC 3.2.1.86
   H2O + 6-Phospho-beta-D-glucosyl-(1,4)-D-glucose => D-Glucose + D-Glucose 6-phosphate  (cytosol)
   Genes: Lelliottia_amnigena_S10_bc10__testmultiplegenomes.RAST.CDS.1336 or Lelliottia_amnigena_S10_bc10__testmultiplegenomes.RAST.CDS.2599 or Lelliottia_amnigena_S10_bc10__testmultiplegenomes.RAST.CDS.4361 or Lelliottia_amnigena_S10_bc10__testmultiplegenomes.RAST.CDS.1023 or Lelliottia_amnigena_S10_bc10__testmultiplegenomes.RAST.CDS.1670 or Lelliottia_amnigena_S10_bc10__testmultiplegenomes.RAST.CDS.1844 or Lelliottia_amnigena_S10_bc10__testmultiplegenomes.RAST.CDS.1843 or Lelliottia_amnigena_S10_bc10__testmultiplegenomes.RAST.CDS.2897

13. Arbutin 6 phosphate glucohydrolase, EC 3.2.1.86
   H2O + Arbutin 6-phosphate <=> D-Glucose 6-phosphate + Hydroquinone  (cytosol)
   Genes: Lelliottia_amnigena_S10_bc10__testmultiplegenomes.RAST.CDS.4361 or Lelliottia_amnigena_S10_bc10__testmultiplegenomes.RAST.CDS.1336 or Lelliottia_amnigena_S10_bc10__testmultiplegenomes.RAST.CDS.2599 or Lelliottia_amnigena_S10_bc10__testmultiplegenomes.RAST.CDS.2897 or Lelliottia_amnigena_S10_bc10__testmultiplegenomes.RAST.CDS.1843 or Lelliottia_amnigena_S10_bc10__testmultiplegenomes.RAST.CDS.1844 or Lelliottia_amnigena_S10_bc10__testmultiplegenomes.RAST.CDS.1670 or Lelliottia_amnigena_S10_bc10__testmultiplegenomes.RAST.CDS.1023

14. D glucose aldose ketose isomerase, EC 5.3.1.5
   D-Glucose <=> D-Fructose  (cytosol)
   Genes: Lelliottia_amnigena_S10_bc10__testmultiplegenomes.RAST.CDS.3045 or Lelliottia_amnigena_S10_bc10__testmultiplegenomes.RAST.CDS.3044

15. ATP D fructose 6 phosphotransferase, EC 2.7.1.1, 2.7.1.4
   ATP + D-Fructose => H+ + ADP + D-Fructose 6-phosphate  (cytosol)
   Genes: Lelliottia_amnigena_S10_bc10__testmultiplegenomes.RAST.CDS.35 or Lelliottia_amnigena_S10_bc10__testmultiplegenomes.RAST.CDS.34 or Lelliottia_amnigena_S10_bc10__testmultiplegenomes.RAST.CDS.5450

16. Lactose galactohydrolase, EC 3.2.1.108, 3.2.1.23
   H2O + Lactose <=> D-Glucose + D-Galactose  (cytosol)
   Genes: Lelliottia_amnigena_S10_bc10__testmultiplegenomes.RAST.CDS.3937 or Lelliottia_amnigena_S10_bc10__testmultiplegenomes.RAST.CDS.3936 or Lelliottia_amnigena_S10_bc10__testmultiplegenomes.RAST.CDS.3938

17. Amylomaltase maltohexaose, EC 2.4.1.25
   Maltose + Maltohexaose <=> D-Glucose + Maltoheptaose  (cytosol)
   Genes: Lelliottia_amnigena_S10_bc10__testmultiplegenomes.RAST.CDS.2426

18. Maltodextrin glucosidase maltopentaose
   H2O + Maltopentaose <=> D-Glucose + Maltotetraose  (cytosol)
   Genes: Lelliottia_amnigena_S10_bc10__testmultiplegenomes.RAST.CDS.3839

19. Maltodextrin glucosidase maltohexaose
   H2O + Maltohexaose <=> D-Glucose + Maltopentaose  (cytosol)
   Genes: Lelliottia_amnigena_S10_bc10__testmultiplegenomes.RAST.CDS.3839

20. Maltodextrin phosphorylase maltopentaose
   Phosphate + Maltopentaose <=> D-Glucose 1-phosphate + Maltotetraose  (cytosol)
   Genes: (Lelliottia_amnigena_S10_bc10__testmultiplegenomes.RAST.CDS.2437 or Lelliottia_amnigena_S10_bc10__testmultiplegenomes.RAST.CDS.2438) or (Lelliottia_amnigena_S10_bc10__testmultiplegenomes.RAST.CDS.2428 or Lelliottia_amnigena_S10_bc10__testmultiplegenomes.RAST.CDS.2429 or Lelliottia_amnigena_S10_bc10__testmultiplegenomes.RAST.CDS.2427)

21. Maltodextrin phosphorylase maltohexaose
   Phosphate + Maltohexaose <=> D-Glucose 1-phosphate + Maltopentaose  (cytosol)
   Genes: (Lelliottia_amnigena_S10_bc10__testmultiplegenomes.RAST.CDS.2437 or Lelliottia_amnigena_S10_bc10__testmultiplegenomes.RAST.CDS.2438) or (Lelliottia_amnigena_S10_bc10__testmultiplegenomes.RAST.CDS.2427 or Lelliottia_amnigena_S10_bc10__testmultiplegenomes.RAST.CDS.2429 or Lelliottia_amnigena_S10_bc10__testmultiplegenomes.RAST.CDS.2428)

22. Maltodextrin phosphorylase maltoheptaose
   Phosphate + Maltoheptaose <=> D-Glucose 1-phosphate + Maltohexaose  (cytosol)
   Genes: Lelliottia_amnigena_S10_bc10__testmultiplegenomes.RAST.CDS.2427 or Lelliottia_amnigena_S10_bc10__testmultiplegenomes.RAST.CDS.2429 or Lelliottia_amnigena_S10_bc10__testmultiplegenomes.RAST.CDS.2428

23. 3 Phospho D glyceroyl phosphate phosphohydrolase, EC 3.6.1.7
   H2O + 3-Phospho-D-glyceroyl phosphate => H+ + Phosphate + 3-Phospho-D-glycerate  (cytosol)
   Genes: Lelliottia_amnigena_S10_bc10__testmultiplegenomes.RAST.CDS.1666 or Lelliottia_amnigena_S10_bc10__testmultiplegenomes.RAST.CDS.1665 or Lelliottia_amnigena_S10_bc10__testmultiplegenomes.RAST.CDS.4564

24. Acetyl CoA maltose O acetyltransferase, EC 2.3.1.79
   Maltose + Acetyl-CoA => CoA + Acetyl-maltose  (cytosol)
   Genes: Lelliottia_amnigena_S10_bc10__testmultiplegenomes.RAST.CDS.3952

25. Dihydrolipoamide NAD plus oxidoreductase, EC 1.8.1.4
   NAD+ + Dihydrolipoamide <=> H+ + NADH + Lipoamide  (cytosol)
   Genes: Lelliottia_amnigena_S10_bc10__testmultiplegenomes.RAST.CDS.3653 or Lelliottia_amnigena_S10_bc10__testmultiplegenomes.RAST.CDS.3653

26. 3 Hydroxy 2 methylpropanoate NAD plus oxidoreductase, EC 1.1.1.31
   NAD+ + 3-Hydroxy-2-methylpropanoate <=> H+ + NADH + 2-Methyl-3-oxopropanoate  (cytosol)
   Genes: Lelliottia_amnigena_S10_bc10__testmultiplegenomes.RAST.CDS.1222 or Lelliottia_amnigena_S10_bc10__testmultiplegenomes.RAST.CDS.1224 or Lelliottia_amnigena_S10_bc10__testmultiplegenomes.RAST.CDS.1221 or Lelliottia_amnigena_S10_bc10__testmultiplegenomes.RAST.CDS.2580 or Lelliottia_amnigena_S10_bc10__testmultiplegenomes.RAST.CDS.1223

27. O Succinylbenzoyl CoA 1 4 dihydroxy 2 naphthoate lyase, EC 4.1.3.36
   O-Succinylbenzoyl-CoA => CoA + 1,4-Dihydroxy-2-naphthoate  (cytosol)
   Genes: Lelliottia_amnigena_S10_bc10__testmultiplegenomes.RAST.CDS.1129

28. S 2 Aceto 2 hydroxybutanoate pyruvate lyase carboxylating, EC 2.2.1.6
   Hydroxy ethyl Thiamin diphosphate + 2-Oxobutanoate <=> Thiamine diphosphate + (S)-2-Aceto-2-hydroxybutanoate  (cytosol)
   Genes: (Lelliottia_amnigena_S10_bc10__testmultiplegenomes.RAST.CDS.3612 or Lelliottia_amnigena_S10_bc10__testmultiplegenomes.RAST.CDS.2884 or Lelliottia_amnigena_S10_bc10__testmultiplegenomes.RAST.CDS.2663) and (Lelliottia_amnigena_S10_bc10__testmultiplegenomes.RAST.CDS.3611 or Lelliottia_amnigena_S10_bc10__testmultiplegenomes.RAST.CDS.2665 or Lelliottia_amnigena_S10_bc10__testmultiplegenomes.RAST.CDS.2664 or Lelliottia_amnigena_S10_bc10__testmultiplegenomes.RAST.CDS.2883 or Lelliottia_amnigena_S10_bc10__testmultiplegenomes.RAST.CDS.2882 or Lelliottia_amnigena_S10_bc10__testmultiplegenomes.RAST.CDS.2666)

29. GramNegativeBiomass auto biomass
   40.1102 ATP + 35.5403 H2O + 0.00280616 Thiamine diphosphate + 0.00280616 Riboflavin + 0.00280616 Fe2+ + 0.00280616 Iron (Fe3+) + 0.00280616 NAD+ + 0.00280616 NADP+ + 0.219088 L-Glutamate + 0.219088 L-Glutamine + 0.00280616 Reduced glutathione + 0.00280616 CoA + 0.0908319 UTP + 0.00280616 FMN + 0.00280616 FAD + 0.00280616 Pyridoxal 5'-phosphate + 0.127801 L-Methionine + 0.00280616 S-Adenosyl-L-methionine + 0.179456 L-Serine + 0.427934 L-Alanine + 0.00280616 Protoheme + 0.135407 GTP + 0.200831 L-Aspartate + 0.50987 Glycine + 0.00280616 UDP-N-acetyl-D-glucosamine + 0.285438 L-Lysine + 0.200831 L-Asparagine + 0.0841036 CTP + 0.00280616 Sulfate + 0.246697 L-Arginine + 0.00280616 Putrescine + 0.0472019 L-Tryptophan + 0.154519 L-Phenylalanine + 0.120677 L-Tyrosine + 0.211073 L-Threonine + 0.0761465 L-Cysteine + 0.00280616 5,6,7,8-Tetrahydrofolate + 0.00280616 10-Formyltetrahydrofolate + 0.00280616 5-Methyltetrahydrofolate + 0.00280616 Biotin + 0.375389 L-Leucine + 0.015091 DATP + 0.0792636 L-Histidine + 0.352233 L-Valine + 0.184355 L-Proline + 0.00280616 Adenosylcobalamin + 0.0169494 DGTP + 0.00280616 Spermidine + 0.015091 DTTP + 0.241799 L-Isoleucine + 0.0169494 DCTP + 0.00280616 Siroheme + 0.0250106 Undecaprenyl diphosphate + 0.00280616 Manganese + 0.00280616 Zinc + 0.00280616 Co2+ + 0.00280616 Potassium + 0.00280616 ACP + 0.00280616 Calcium + 0.00280616 Copper + 0.00280616 Magnesium + 0.0311453 Phosphatidylethanolamine (dioctadecanoyl, n-C18:0) + 0.0311453 Phosphatidylglycerol (dioctadecanoyl, n-C18:0) + 0.00280616 Chloride + 0.00280616 Ubiquinone-8 + 0.00280616 Menaquinone 8 + 0.00280616 2-Demethylmenaquinone 8 + 0.0250106 Core oligosaccharide lipid A + 0.0250106 PGP + 0.0311453 Cardiolipin (tetraoctadecanoyl, n-C18:0) + proteinsynth + dnarep + rnatrans => 40 H+ + 40 ADP + 39.9972 Phosphate + Biomass: total + 0.484599 Diphosphate + 0.00280616 5,6-Dimethylbenzimidazole + 0.00280616 Cobinamide + 0.00280616 Apoprotein + 0.0250106 PGPm1  (cytosol)

30. Peptidoglycan subunit synthesis
   Undecaprenyl-diphospho-N-acetylmuramoyl-(N-acetylglucosamine)-L-ala-D-glu-meso-2,6-diaminopimeloyl-D-ala-D-ala + PGPm1 <=> Undecaprenyl diphosphate + PGP  (cytosol)
   Genes: Lelliottia_amnigena_S10_bc10__testmultiplegenomes.RAST.CDS.3683 or Lelliottia_amnigena_S10_bc10__testmultiplegenomes.RAST.CDS.2397

31. ATP L selenomethione S adenosyltransferase, EC 2.5.1.6
   ATP + H2O + Selenomethionine => H+ + Phosphate + Diphosphate + Se-Adenosylselenomethionine  (cytosol)
   Genes: Lelliottia_amnigena_S10_bc10__testmultiplegenomes.RAST.CDS.1873

32. dTDP 6 deoxy L mannose NADP plus 4 oxidoreductase, EC 1.1.1.133
   NADP+ + gdprmn <=> H+ + NADPH + gdpormn  (cytosol)
   Genes: Lelliottia_amnigena_S10_bc10__testmultiplegenomes.RAST.CDS.904 or Lelliottia_amnigena_S10_bc10__testmultiplegenomes.RAST.CDS.903

33. Undecaprenyl diphospho N acetylmuramoyl N acetylglucosamine, EC 6.3.1.2
   ATP + Ammonium + Undecaprenyl-diphospho-N-acetylmuramoyl-(N-acetylglucosamine)-L-alanyl-D-glutamyl-L-lysyl-D-alanyl-D-alanine => H+ + ADP + Phosphate + Undecaprenyl-diphospho-N-acetylmuramoyl-(N-acetylglucosamine)-L-alanyl-D-glutaminyl-L-lysyl-D-alanyl-D-alanine  (cytosol)
   Genes: Lelliottia_amnigena_S10_bc10__testmultiplegenomes.RAST.CDS.2778

34. Undecaprenyl diphospho N acetylmuramoyl N acetylglucosamine, EC 6.3.1.2
   ATP + Ammonium + Undecaprenyl-diphospho-N-acetylmuramoyl-(N-acetylglucosamine)-L-ala-D-glu-meso-2,6-diaminopimeloyl-D-ala-D-ala => H+ + ADP + Phosphate + Undecaprenyl-diphospho-N-acetylmuramoyl-(N-acetylglucosamine)-L-alanyl-D-glutaminyl-meso-2,6-diaminopimeloyl-D-alanyl-D-alanine  (cytosol)
   Genes: Lelliottia_amnigena_S10_bc10__testmultiplegenomes.RAST.CDS.2778

35. R05613, EC 2.5.1.-, 2.5.1.33
   Isopentenyl diphosphate + All trans Pentaprenyl diphosphate => H+ + Diphosphate + All trans Hexaprenyl diphosphate  (cytosol)
   Genes: Lelliottia_amnigena_S10_bc10__testmultiplegenomes.RAST.CDS.2185

36. R05612, EC 2.5.1.-, 2.5.1.30
   Isopentenyl diphosphate + All trans Hexaprenyl diphosphate => H+ + Diphosphate + All-trans-Heptaprenyl diphosphate  (cytosol)
   Genes: Lelliottia_amnigena_S10_bc10__testmultiplegenomes.RAST.CDS.2185

37. nitric oxide NADPH2 oxygen oxidoreductase, EC 1.14.12.17
   2 O2 + NADH + 2 Nitric oxide => H+ + NAD+ + 2 Nitrate  (cytosol)
   Genes: Lelliottia_amnigena_S10_bc10__testmultiplegenomes.RAST.CDS.1409

38. nitric oxide NADPH2 oxygen oxidoreductase, EC 1.14.12.17
   2 O2 + NADPH + 2 Nitric oxide => H+ + NADP+ + 2 Nitrate  (cytosol)
   Genes: Lelliottia_amnigena_S10_bc10__testmultiplegenomes.RAST.CDS.1409

39. S adenosyl L methionine E prop 1 ene 1 2 3 tricarboxylate 2 O methyltransferase, EC 2.1.1.144
   S-Adenosyl-L-methionine + Trans-Aconitate <=> S-Adenosyl-L-homocysteine + E-3-carboxy-2-pentenedioate 6-methyl ester  (cytosol)
   Genes: Lelliottia_amnigena_S10_bc10__testmultiplegenomes.RAST.CDS.5448 or Lelliottia_amnigena_S10_bc10__testmultiplegenomes.RAST.CDS.5449

40. R06063
   H2O + 5-Hydroxyisourate => H+ + CO2 + alltn_R  (cytosol)
   Genes: unknown gene

41. R06064
   H2O + 5-Hydroxyisourate => H+ + CO2 + Allantoin  (cytosol)
   Genes: unknown gene

42. FACOAL140ISO, EC 6.2.1.3
   ATP + CoA + Fatty acid (Iso-C14:0) => Diphosphate + AMP + itdcoa  (cytosol)
   Genes: Lelliottia_amnigena_S10_bc10__testmultiplegenomes.RAST.CDS.501 or Lelliottia_amnigena_S10_bc10__testmultiplegenomes.RAST.CDS.5042 or Lelliottia_amnigena_S10_bc10__testmultiplegenomes.RAST.CDS.500

43. isotetradecanoyl glycerol 3 phosphate O acyltransferase, EC 2.3.1.15
   Glycerol 3-phosphate + itdcoa => CoA + 1itdecg3p  (cytosol)
   Genes: Lelliottia_amnigena_S10_bc10__testmultiplegenomes.RAST.CDS.3151 or Lelliottia_amnigena_S10_bc10__testmultiplegenomes.RAST.CDS.3150 or Lelliottia_amnigena_S10_bc10__testmultiplegenomes.RAST.CDS.3149

44. FACOAL150anteiso, EC 6.2.1.3
   ATP + CoA + Fatty acid (Anteiso-C15:0) => Diphosphate + AMP + aipdcoa  (cytosol)
   Genes: Lelliottia_amnigena_S10_bc10__testmultiplegenomes.RAST.CDS.500 or Lelliottia_amnigena_S10_bc10__testmultiplegenomes.RAST.CDS.501 or Lelliottia_amnigena_S10_bc10__testmultiplegenomes.RAST.CDS.5042

45. anteisopentadecanoyl glycerol 3 phosphate O acyltransferase, EC 2.3.1.15
   Glycerol 3-phosphate + aipdcoa => CoA + 1aipdecg3p  (cytosol)
   Genes: Lelliottia_amnigena_S10_bc10__testmultiplegenomes.RAST.CDS.3149 or Lelliottia_amnigena_S10_bc10__testmultiplegenomes.RAST.CDS.3151 or Lelliottia_amnigena_S10_bc10__testmultiplegenomes.RAST.CDS.3150

46. FACOAL150ISO, EC 6.2.1.3
   ATP + CoA + Fatty acid (Iso-C15:0) => Diphosphate + AMP + ipdcoa  (cytosol)
   Genes: Lelliottia_amnigena_S10_bc10__testmultiplegenomes.RAST.CDS.500 or Lelliottia_amnigena_S10_bc10__testmultiplegenomes.RAST.CDS.501 or Lelliottia_amnigena_S10_bc10__testmultiplegenomes.RAST.CDS.5042

47. isopentadecanoyl glycerol 3 phosphate O acyltransferase, EC 2.3.1.15
   Glycerol 3-phosphate + ipdcoa => CoA + 1ipdecg3p  (cytosol)
   Genes: Lelliottia_amnigena_S10_bc10__testmultiplegenomes.RAST.CDS.3150 or Lelliottia_amnigena_S10_bc10__testmultiplegenomes.RAST.CDS.3151 or Lelliottia_amnigena_S10_bc10__testmultiplegenomes.RAST.CDS.3149

48. FACOAL160ISO, EC 6.2.1.3
   ATP + CoA + Fatty acid (iso-C16:0) => Diphosphate + AMP + ihdcoa  (cytosol)
   Genes: Lelliottia_amnigena_S10_bc10__testmultiplegenomes.RAST.CDS.500 or Lelliottia_amnigena_S10_bc10__testmultiplegenomes.RAST.CDS.5042 or Lelliottia_amnigena_S10_bc10__testmultiplegenomes.RAST.CDS.501

49. isohexadecanoyl glycerol 3 phosphate O acyltransferase, EC 2.3.1.15
   Glycerol 3-phosphate + ihdcoa => CoA + 1ihdecg3p  (cytosol)
   Genes: Lelliottia_amnigena_S10_bc10__testmultiplegenomes.RAST.CDS.3150 or Lelliottia_amnigena_S10_bc10__testmultiplegenomes.RAST.CDS.3151 or Lelliottia_amnigena_S10_bc10__testmultiplegenomes.RAST.CDS.3149

50. FACOAL170anteiso, EC 6.2.1.3
   ATP + CoA + Fatty acid (Anteiso-C17:0) => Diphosphate + AMP + aihpdcoa  (cytosol)
   Genes: Lelliottia_amnigena_S10_bc10__testmultiplegenomes.RAST.CDS.501 or Lelliottia_amnigena_S10_bc10__testmultiplegenomes.RAST.CDS.5042 or Lelliottia_amnigena_S10_bc10__testmultiplegenomes.RAST.CDS.500

51. anteisoheptadecanoyl glycerol 3 phosphate O acyltransferase, EC 2.3.1.15
   Glycerol 3-phosphate + aihpdcoa => CoA + 1aihpdecg3p  (cytosol)
   Genes: Lelliottia_amnigena_S10_bc10__testmultiplegenomes.RAST.CDS.3150 or Lelliottia_amnigena_S10_bc10__testmultiplegenomes.RAST.CDS.3151 or Lelliottia_amnigena_S10_bc10__testmultiplegenomes.RAST.CDS.3149

52. FACOAL170ISO, EC 6.2.1.3
   ATP + CoA + Fatty acid (Iso-C17:0) => Diphosphate + AMP + ihpdcoa  (cytosol)
   Genes: Lelliottia_amnigena_S10_bc10__testmultiplegenomes.RAST.CDS.501 or Lelliottia_amnigena_S10_bc10__testmultiplegenomes.RAST.CDS.5042 or Lelliottia_amnigena_S10_bc10__testmultiplegenomes.RAST.CDS.500

53. isoheptadecanoyl glycerol 3 phosphate O acyltransferase, EC 2.3.1.15
   Glycerol 3-phosphate + ihpdcoa => CoA + 1ihpdecg3p  (cytosol)
   Genes: Lelliottia_amnigena_S10_bc10__testmultiplegenomes.RAST.CDS.3150 or Lelliottia_amnigena_S10_bc10__testmultiplegenomes.RAST.CDS.3151 or Lelliottia_amnigena_S10_bc10__testmultiplegenomes.RAST.CDS.3149

54. 2C methyl D erythritol 2 4 cyclodiphosphate dehydratase
   H+ + NADH + 2-C-methyl-D-erythritol 2,4-cyclodiphosphate => H2O + NAD+ + 1-hydroxy-2-methyl-2-(E)-butenyl 4-diphosphate  (cytosol)
   Genes: unknown gene

55. 4 methyl 3 hydroxy hexanoyl ACP hydro lyase, EC 4.2.1.0
   4-methyl-3-hydroxy-hexanoyl-ACP <=> H2O + 4mthex2eACP  (cytosol)
   Genes: Lelliottia_amnigena_S10_bc10__testmultiplegenomes.RAST.CDS.3721 or Lelliottia_amnigena_S10_bc10__testmultiplegenomes.RAST.CDS.4545

56. 4 methyl trans hex 2 enoyl ACP NAD plus oxidoreductase A specific, EC 1.3.1.0
   H+ + NADH + 4mthex2eACP => NAD+ + 4mhexACP  (cytosol)
   Genes: Lelliottia_amnigena_S10_bc10__testmultiplegenomes.RAST.CDS.260

57. 6 methyl 3 hydroxy octanoyl ACP hydro lyase, EC 4.2.1.0
   6m3hocACP <=> H2O + 6mtoct2eACP  (cytosol)
   Genes: Lelliottia_amnigena_S10_bc10__testmultiplegenomes.RAST.CDS.4545

58. 6 methyl trans oct 2 enoyl ACP NAD plus oxidoreductase A specific, EC 1.3.1.0
   H+ + NADH + 6mtoct2eACP => NAD+ + 6mocACP  (cytosol)
   Genes: Lelliottia_amnigena_S10_bc10__testmultiplegenomes.RAST.CDS.260

59. 8 methyl 3 hydroxy decanoyl ACP hydro lyase, EC 4.2.1.0
   8m3hdcaACP <=> H2O + 8mtdec2eACP  (cytosol)
   Genes: Lelliottia_amnigena_S10_bc10__testmultiplegenomes.RAST.CDS.4545

60. 8 methyl trans dec 2 enoyl ACP NAD plus oxidoreductase A specific, EC 1.3.1.0
   H+ + NADH + 8mtdec2eACP => NAD+ + 8mdcaACP  (cytosol)
   Genes: Lelliottia_amnigena_S10_bc10__testmultiplegenomes.RAST.CDS.260

61. 10 methyl 3 hydroxy dodecanoyl ACP hydro lyase, EC 4.2.1.0
   10m3hddcaACP <=> H2O + 10mtddec2eACP  (cytosol)
   Genes: Lelliottia_amnigena_S10_bc10__testmultiplegenomes.RAST.CDS.3721 or Lelliottia_amnigena_S10_bc10__testmultiplegenomes.RAST.CDS.4545

62. 10 methyl trans dodec 2 enoyl ACP NAD plus oxidoreductase A specific, EC 1.3.1.0
   H+ + NADH + 10mtddec2eACP => NAD+ + 10mddcaACP  (cytosol)
   Genes: Lelliottia_amnigena_S10_bc10__testmultiplegenomes.RAST.CDS.260

63. 12 methyl 3 hydroxy tetra decanoyl ACP hydro lyase, EC 4.2.1.0
   12m3hmyrsACP <=> H2O + 12mtmrs2eACP  (cytosol)
   Genes: Lelliottia_amnigena_S10_bc10__testmultiplegenomes.RAST.CDS.4545

64. 12 methyl trans tetra dec 2 enoyl ACP NAD plus oxidoreductase A specific, EC 1.3.1.0
   H+ + NADH + 12mtmrs2eACP => NAD+ + 12mmyrsACP  (cytosol)
   Genes: Lelliottia_amnigena_S10_bc10__testmultiplegenomes.RAST.CDS.260

65. 14 methyl 3 hydroxy hexa decanoyl ACP hydro lyase, EC 4.2.1.0
   14m3hpalmACP <=> H2O + 14mtpalm2eACP  (cytosol)
   Genes: Lelliottia_amnigena_S10_bc10__testmultiplegenomes.RAST.CDS.3721 or Lelliottia_amnigena_S10_bc10__testmultiplegenomes.RAST.CDS.4545

66. 14 methyl trans hexa dec 2 enoyl ACP NAD plus oxidoreductase A specific, EC 1.3.1.0
   H+ + NADH + 14mtpalm2eACP => NAD+ + 14mpalmACP  (cytosol)
   Genes: Lelliottia_amnigena_S10_bc10__testmultiplegenomes.RAST.CDS.260

67. 5 methyl 3 hydroxy hexanoyl ACP hydro lyase, EC 4.2.1.0
   5m3hhexACP <=> H2O + 5mthex2eACP  (cytosol)
   Genes: Lelliottia_amnigena_S10_bc10__testmultiplegenomes.RAST.CDS.3721 or Lelliottia_amnigena_S10_bc10__testmultiplegenomes.RAST.CDS.4545

68. 5 methyl trans hex 2 enoyl ACP NAD plus oxidoreductase A specific, EC 1.3.1.0
   H+ + NADH + 5mthex2eACP => NAD+ + 5mhexACP  (cytosol)
   Genes: Lelliottia_amnigena_S10_bc10__testmultiplegenomes.RAST.CDS.260

69. 7 methyl 3 hydroxy octanoyl ACP hydro lyase, EC 4.2.1.0
   7m3hocACP <=> H2O + 7mtoct2eACP  (cytosol)
   Genes: Lelliottia_amnigena_S10_bc10__testmultiplegenomes.RAST.CDS.3721 or Lelliottia_amnigena_S10_bc10__testmultiplegenomes.RAST.CDS.4545

70. 7 methyl trans oct 2 enoyl ACP NAD plus oxidoreductase A specific, EC 1.3.1.0
   H+ + NADH + 7mtoct2eACP => NAD+ + 7mocACP  (cytosol)
   Genes: Lelliottia_amnigena_S10_bc10__testmultiplegenomes.RAST.CDS.260

71. 9 methyl 3 hydroxy decanoyl ACP hydro lyase, EC 4.2.1.0
   9m3hdcaACP <=> H2O + 9mtdec2eACP  (cytosol)
   Genes: Lelliottia_amnigena_S10_bc10__testmultiplegenomes.RAST.CDS.4545

72. 9 methyl trans dec 2 enoyl ACP NAD plus oxidoreductase A specific, EC 1.3.1.0
   H+ + NADH + 9mtdec2eACP => NAD+ + 9mdcaACP  (cytosol)
   Genes: Lelliottia_amnigena_S10_bc10__testmultiplegenomes.RAST.CDS.260

73. 11 methyl 3 hydroxy dodecanoyl ACP hydro lyase, EC 4.2.1.0
   11m3hddcaACP <=> H2O + 11mtddec2eACP  (cytosol)
   Genes: Lelliottia_amnigena_S10_bc10__testmultiplegenomes.RAST.CDS.4545 or Lelliottia_amnigena_S10_bc10__testmultiplegenomes.RAST.CDS.3721

74. 11 methyl trans dodec 2 enoyl ACP NAD plus oxidoreductase A specific, EC 1.3.1.0
   H+ + NADH + 11mtddec2eACP => NAD+ + 11mddcaACP  (cytosol)
   Genes: Lelliottia_amnigena_S10_bc10__testmultiplegenomes.RAST.CDS.260

75. 13 methyl 3 hydroxy tetra decanoyl ACP hydro lyase, EC 4.2.1.0
   13m3hmyrsACP <=> H2O + 13mtmrs2eACP  (cytosol)
   Genes: Lelliottia_amnigena_S10_bc10__testmultiplegenomes.RAST.CDS.4545

76. 13 methyl trans tetra dec 2 enoyl ACP NAD plus oxidoreductase A specific, EC 1.3.1.0
   H+ + NADH + 13mtmrs2eACP => NAD+ + 13mmyrsACP  (cytosol)
   Genes: Lelliottia_amnigena_S10_bc10__testmultiplegenomes.RAST.CDS.260

77. 15 methyl 3 hydroxy hexa decanoyl ACP hydro lyase, EC 4.2.1.0
   15m3hpalmACP <=> H2O + 15mtpalm2eACP  (cytosol)
   Genes: Lelliottia_amnigena_S10_bc10__testmultiplegenomes.RAST.CDS.4545 or Lelliottia_amnigena_S10_bc10__testmultiplegenomes.RAST.CDS.3721

78. 15 methyl trans hexa dec 2 enoyl ACP NAD plus oxidoreductase A specific, EC 1.3.1.0
   H+ + NADH + 15mtpalm2eACP => NAD+ + 15mpalmACP  (cytosol)
   Genes: Lelliottia_amnigena_S10_bc10__testmultiplegenomes.RAST.CDS.260

79. 4 methyl trans pent 2 enoyl ACP NAD plus oxidoreductase A specific, EC 1.3.1.0
   H+ + NADH + 4mtpent2eACP => NAD+ + 4mpentACP  (cytosol)
   Genes: Lelliottia_amnigena_S10_bc10__testmultiplegenomes.RAST.CDS.260

80. 6 methyl trans hept 2 enoyl ACP NAD plus oxidoreductase A specific, EC 1.3.1.0
   H+ + NADH + 6mthept2eACP => NAD+ + 6mheptACP  (cytosol)
   Genes: Lelliottia_amnigena_S10_bc10__testmultiplegenomes.RAST.CDS.260

81. 8 methyl trans non 2 enoyl ACP NAD plus oxidoreductase A specific, EC 1.3.1.0
   H+ + NADH + 8mtnon2eACP => NAD+ + 8mnonACP  (cytosol)
   Genes: Lelliottia_amnigena_S10_bc10__testmultiplegenomes.RAST.CDS.260

82. 10 methyl trans undec 2 enoyl ACP NAD plus oxidoreductase A specific, EC 1.3.1.0
   H+ + NADH + 10mtundec2eACP => NAD+ + 10mundecACP  (cytosol)
   Genes: Lelliottia_amnigena_S10_bc10__testmultiplegenomes.RAST.CDS.260

83. 12 methyl trans tridec 2 enoyl ACP NAD plus oxidoreductase A specific, EC 1.3.1.0
   H+ + NADH + 12mttritec2eACP => NAD+ + 12mtridecACP  (cytosol)
   Genes: Lelliottia_amnigena_S10_bc10__testmultiplegenomes.RAST.CDS.260

84. 14 methyl trans pentadec 2 enoyl ACP NAD plus oxidoreductase A specific, EC 1.3.1.0
   H+ + NADH + 14mtpentdec2eACP => NAD+ + 14mpentdecACP  (cytosol)
   Genes: Lelliottia_amnigena_S10_bc10__testmultiplegenomes.RAST.CDS.260

85. Acyl carrier protein acetyltransferase
   CoA + Myristoyl-ACP (n-C14:0ACP) <=> Tetradecanoyl-CoA (n-C14:0CoA) + ACP  (cytosol)
   Genes: Lelliottia_amnigena_S10_bc10__testmultiplegenomes.RAST.CDS.2358 or Lelliottia_amnigena_S10_bc10__testmultiplegenomes.RAST.CDS.4716

86. stearyl ACP acyl carrier protein transferase, EC 2.3.1.3
   H+ + CoA + Octadecanoyl-ACP (n-C18:0ACP) <=> ACP + Stearoyl-CoA (n-C18:0CoA)  (cytosol)
   Genes: Lelliottia_amnigena_S10_bc10__testmultiplegenomes.RAST.CDS.2358 or Lelliottia_amnigena_S10_bc10__testmultiplegenomes.RAST.CDS.4716

87. acyl acyl carrier protein synthetase n C14 1, EC 6.2.1.20
   ATP + ACP + Tetradecenoate (n-C14:1) => 2 H+ + Diphosphate + AMP + Cis-tetradec-7-enoyl-[acyl-carrier protein] (n-C14:1)  (cytosol)
   Genes: Lelliottia_amnigena_S10_bc10__testmultiplegenomes.RAST.CDS.4718

88. glycerol 3 phosphate acyltransferase C14 1, EC 2.3.1.15
   2 H+ + Glycerol 3-phosphate + Cis-tetradec-7-enoyl-[acyl-carrier protein] (n-C14:1) => ACP + 1-tetradec-7-enoyl-sn-glycerol 3-phosphate  (cytosol)
   Genes: (Lelliottia_amnigena_S10_bc10__testmultiplegenomes.RAST.CDS.3151 or Lelliottia_amnigena_S10_bc10__testmultiplegenomes.RAST.CDS.3150 or Lelliottia_amnigena_S10_bc10__testmultiplegenomes.RAST.CDS.3149) or Lelliottia_amnigena_S10_bc10__testmultiplegenomes.RAST.CDS.4718

89. Lysophospholipase L1 2 acylglycerophosphotidate n C14 1 periplasm, EC 3.1.1.5
   H2O + 1-tetradec-7-enoyl-sn-glycerol 3-phosphate => 2 H+ + Glycerol 3-phosphate + Tetradecenoate (n-C14:1)  (cytosol)
   Genes: Lelliottia_amnigena_S10_bc10__testmultiplegenomes.RAST.CDS.2604

90. glycerol 3 phosphate acyltransferase C12 0, EC 2.3.1.15
   Glycerol 3-phosphate + Dodecanoyl-ACP (n-C12:0ACP) => ACP + 1-dodecanoyl-sn-glycerol 3-phosphate  (cytosol)
   Genes: (Lelliottia_amnigena_S10_bc10__testmultiplegenomes.RAST.CDS.3150 or Lelliottia_amnigena_S10_bc10__testmultiplegenomes.RAST.CDS.3151 or Lelliottia_amnigena_S10_bc10__testmultiplegenomes.RAST.CDS.3149) or Lelliottia_amnigena_S10_bc10__testmultiplegenomes.RAST.CDS.4718

91. Lysophospholipase L1 2 acylglycerophosphotidate n C12 0 periplasm, EC 3.1.1.5
   H2O + 1-dodecanoyl-sn-glycerol 3-phosphate <=> H+ + Glycerol 3-phosphate + Dodecanoate (n-C12:0)  (cytosol)
   Genes: Lelliottia_amnigena_S10_bc10__testmultiplegenomes.RAST.CDS.2604

92. laurate acyl carrier protein ligase, EC 6.2.1.20
   ATP + ACP + Dodecanoate (n-C12:0) => H+ + Diphosphate + AMP + Dodecanoyl-ACP (n-C12:0ACP)  (cytosol)
   Genes: Lelliottia_amnigena_S10_bc10__testmultiplegenomes.RAST.CDS.4718 or Lelliottia_amnigena_S10_bc10__testmultiplegenomes.RAST.CDS.1784 or Lelliottia_amnigena_S10_bc10__testmultiplegenomes.RAST.CDS.1784

93. Lysophospholipase L1 2 acylglycerophosphoethanolamine n C12 0 periplasm, EC 3.1.1.5
   H2O + 1-Acyl-sn-glycero-3-phosphoethanolamine (n-C12:0) <=> H+ + Sn-Glycero-3-phosphoethanolamine + Dodecanoate (n-C12:0)  (cytosol)
   Genes: Lelliottia_amnigena_S10_bc10__testmultiplegenomes.RAST.CDS.2604

94. Lysophospholipase L1 2 acylglycerophosphoglycerol n C12 0 periplasm, EC 3.1.1.5
   H2O + 1-Acyl-sn-glycero-3-phosphoglycerol (n-C12:0) <=> H+ + Dodecanoate (n-C12:0) + Glycerophosphoglycerol  (cytosol)
   Genes: Lelliottia_amnigena_S10_bc10__testmultiplegenomes.RAST.CDS.2604

95. Lysophospholipase L2 2 acylglycerophosphotidate n C12 0, EC 3.1.1.5
   H2O + 2-dodecanoyl-sn-glycerol 3-phosphate <=> 2 H+ + Glycerol 3-phosphate + Dodecanoate (n-C12:0)  (cytosol)
   Genes: Lelliottia_amnigena_S10_bc10__testmultiplegenomes.RAST.CDS.2604

96. Lysophospholipase L2 2 acylglycerophosphoethanolamine n C12 0, EC 3.1.1.5
   H2O + 2-Acyl-sn-glycero-3-phosphoethanolamine (n-C12:0) <=> H+ + Sn-Glycero-3-phosphoethanolamine + Dodecanoate (n-C12:0)  (cytosol)
   Genes: Lelliottia_amnigena_S10_bc10__testmultiplegenomes.RAST.CDS.2604

97. Lysophospholipase L2 2 acylglycerophosphoglycerol n C12 0, EC 3.1.1.5
   H2O + 2-Acyl-sn-glycero-3-phosphoglycerol (n-C12:0) <=> H+ + Dodecanoate (n-C12:0) + Glycerophosphoglycerol  (cytosol)
   Genes: Lelliottia_amnigena_S10_bc10__testmultiplegenomes.RAST.CDS.2604

98. Glycerophosphodiester phosphodiesterase, EC 3.1.4.46
   H2O + Glycerophosphoglycerol => H+ + Glycerol 3-phosphate + Glycerol  (cytosol)
   Genes: Lelliottia_amnigena_S10_bc10__testmultiplegenomes.RAST.CDS.2462

99. glycerol 3 phosphate acyltransferase C14 0, EC 2.3.1.15
   Glycerol 3-phosphate + Myristoyl-ACP (n-C14:0ACP) => ACP + 1-tetradecanoyl-sn-glycerol 3-phosphate  (cytosol)
   Genes: Lelliottia_amnigena_S10_bc10__testmultiplegenomes.RAST.CDS.3150 or Lelliottia_amnigena_S10_bc10__testmultiplegenomes.RAST.CDS.3151 or Lelliottia_amnigena_S10_bc10__testmultiplegenomes.RAST.CDS.3149

100. 1 tetradecanoyl sn glycerol 3 phosphate O acyltransferase n C14 0, EC 2.3.1.51
   H+ + Myristoyl-ACP (n-C14:0ACP) + 1-tetradecanoyl-sn-glycerol 3-phosphate => ACP + 1,2-ditetradecanoyl-sn-glycerol 3-phosphate  (cytosol)
   Genes: Lelliottia_amnigena_S10_bc10__testmultiplegenomes.RAST.CDS.1990

101. palmitate acyl carrier protein ligase, EC 6.2.1.20
   ATP + Hexadecanoate (n-C16:0) + ACP => 2 H+ + Diphosphate + AMP + Palmitoyl-ACP (n-C16:0ACP)  (cytosol)
   Genes: Lelliottia_amnigena_S10_bc10__testmultiplegenomes.RAST.CDS.1784 or Lelliottia_amnigena_S10_bc10__testmultiplegenomes.RAST.CDS.1784

102. 3 Oxooctodecanoyl ACP malonyl acyl carrier protein C acyltransferase decarboxylating, EC 2.3.1.0
   Palmitoyl-ACP (n-C16:0ACP) + Malonyl-[acyl-carrier protein] => CO2 + ACP + 3ooctdecACP  (cytosol)
   Genes: (Lelliottia_amnigena_S10_bc10__testmultiplegenomes.RAST.CDS.1209 or Lelliottia_amnigena_S10_bc10__testmultiplegenomes.RAST.CDS.1208) or Lelliottia_amnigena_S10_bc10__testmultiplegenomes.RAST.CDS.4719

103. 3 Hydroxyoctodecanoyl ACP NADP plus oxidoreductase, EC 1.1.1.0
   H+ + NADPH + 3ooctdecACP <=> NADP+ + 3hoctdecACP  (cytosol)
   Genes: Lelliottia_amnigena_S10_bc10__testmultiplegenomes.RAST.CDS.4717

104. trans Octodec 2 enoyl ACP hydro lyase, EC 4.2.1.0
   3hoctdecACP <=> H2O + Trans-octadec-2-enoyl-[acyl-carrier protein]  (cytosol)
   Genes: Lelliottia_amnigena_S10_bc10__testmultiplegenomes.RAST.CDS.3721

105. 3 hydroxyacyl acyl carrier protein dehydratase n C18 0, EC 4.2.1.61
   (R)-3-Hydroxyoctadecanoyl-[acyl-carrier protein] <=> H2O + Trans-octadec-2-enoyl-[acyl-carrier protein]  (cytosol)
   Genes: Lelliottia_amnigena_S10_bc10__testmultiplegenomes.RAST.CDS.3721

106. enoyl acyl carrier protein reductase NADH n C18 0, EC 1.3.1.9
   H+ + NADH + Trans-octadec-2-enoyl-[acyl-carrier protein] <=> NAD+ + Octadecanoyl-ACP (n-C18:0ACP)  (cytosol)
   Genes: Lelliottia_amnigena_S10_bc10__testmultiplegenomes.RAST.CDS.260

107. glycerol 3 phosphate acyltransferase C18 0, EC 2.3.1.15
   H+ + Glycerol 3-phosphate + Octadecanoyl-ACP (n-C18:0ACP) => ACP + 1-octadecanoyl-sn-glycerol 3-phosphate  (cytosol)
   Genes: Lelliottia_amnigena_S10_bc10__testmultiplegenomes.RAST.CDS.3151 or Lelliottia_amnigena_S10_bc10__testmultiplegenomes.RAST.CDS.3150 or Lelliottia_amnigena_S10_bc10__testmultiplegenomes.RAST.CDS.3149

108. Lysophospholipase L1 2 acylglycerophosphotidate n C18 0 periplasm, EC 3.1.1.5
   H2O + 1-octadecanoyl-sn-glycerol 3-phosphate <=> H+ + Glycerol 3-phosphate + Octadecanoate (n-C18:0)  (cytosol)
   Genes: Lelliottia_amnigena_S10_bc10__testmultiplegenomes.RAST.CDS.2604

109. glycerol 3 phosphate acyltransferase C16 0, EC 2.3.1.15
   2 H+ + Glycerol 3-phosphate + Palmitoyl-ACP (n-C16:0ACP) => ACP + 1-hexadecanoyl-sn-glycerol 3-phosphate  (cytosol)
   Genes: (Lelliottia_amnigena_S10_bc10__testmultiplegenomes.RAST.CDS.3149 or Lelliottia_amnigena_S10_bc10__testmultiplegenomes.RAST.CDS.3150 or Lelliottia_amnigena_S10_bc10__testmultiplegenomes.RAST.CDS.3151) or Lelliottia_amnigena_S10_bc10__testmultiplegenomes.RAST.CDS.4718